Polypeptide chain elongation in Shewanella psychrophila

Class: Protein biosynthesis. Proteins placed by automatic annotation (unreviewed entries).

Other members. Genes: efp (Sps_00779, A0A1S6HKD7)
